# Lysine biosynthesis - Ralstonia wenshanensis
KEGG pathway rwe00300
Organism: Ralstonia wenshanensis (Prokaryotes > Bacteria > Betaproteobacteria > Ralstonia)
Derived from the reference map by orthology, which does not show that the pathway is active here.
Only part of this genome's gene assignments is listed here.
Class: Metabolism > Amino acid metabolism

Lysine biosynthesis, succinyl-DAP pathway, aspartate => lysine (module M00016, complete in this genome):
(1) L-Aspartate => 4-Phospho-L-aspartate. ATP + L-Aspartate <=> ADP + 4-Phospho-L-aspartate (R00480, EC 2.7.2.4). Catalysed by aspartate kinase: KOL96_13110.
(2) 4-Phospho-L-aspartate => L-Aspartate 4-semialdehyde. L-Aspartate 4-semialdehyde + Orthophosphate + NADP+ <=> 4-Phospho-L-aspartate + NADPH + H+ (R02291, EC 1.2.1.11). Catalysed by aspartate-semialdehyde dehydrogenase: asd (KOL96_16980).
(3) L-Aspartate 4-semialdehyde => (2S,4S)-4-Hydroxy-2,3,4,5-tetrahydrodipicolinate. L-Aspartate 4-semialdehyde + Pyruvate <=> (2S,4S)-4-Hydroxy-2,3,4,5-tetrahydrodipicolinate + H2O (R10147, EC 4.3.3.7). Catalysed by 4-hydroxy-tetrahydrodipicolinate synthase: KOL96_07275, dapA (KOL96_11080), dapA (KOL96_12980).
(4) (2S,4S)-4-Hydroxy-2,3,4,5-tetrahydrodipicolinate => 2,3,4,5-Tetrahydrodipicolinate. 2,3,4,5-Tetrahydrodipicolinate + NAD+ + H2O <=> (2S,4S)-4-Hydroxy-2,3,4,5-tetrahydrodipicolinate + NADH + H+ (R04198, EC 1.17.1.8). Catalysed by 4-hydroxy-tetrahydrodipicolinate reductase: dapB (KOL96_20505). Alternatively: 2,3,4,5-Tetrahydrodipicolinate + NADP+ + H2O <=> (2S,4S)-4-Hydroxy-2,3,4,5-tetrahydrodipicolinate + NADPH + H+ (R04199, EC 1.17.1.8). Catalysed by 4-hydroxy-tetrahydrodipicolinate reductase: dapB.
(5) 2,3,4,5-Tetrahydrodipicolinate => N-Succinyl-2-L-amino-6-oxoheptanedioate. Succinyl-CoA + 2,3,4,5-Tetrahydrodipicolinate + H2O <=> CoA + N-Succinyl-2-L-amino-6-oxoheptanedioate (R04365, EC 2.3.1.117). Catalysed by 2,3,4,5-tetrahydropyridine-2,6-dicarboxylate N-succinyltransferase: dapD (KOL96_14515).
(6) N-Succinyl-2-L-amino-6-oxoheptanedioate <=> N-Succinyl-LL-2,6-diaminoheptanedioate. N-Succinyl-LL-2,6-diaminoheptanedioate + 2-Oxoglutarate <=> N-Succinyl-2-L-amino-6-oxoheptanedioate + L-Glutamate (R04475, EC 2.6.1.17). Catalysed by acetylornithine/N-succinyldiaminopimelate aminotransferase: KOL96_19290; N-succinyldiaminopimelate aminotransferase: dapC (KOL96_14520).
(7) N-Succinyl-LL-2,6-diaminoheptanedioate => LL-2,6-Diaminoheptanedioate. N-Succinyl-LL-2,6-diaminoheptanedioate + H2O <=> Succinate + LL-2,6-Diaminoheptanedioate (R02734, EC 3.5.1.18). Catalysed by succinyl-diaminopimelate desuccinylase: dapE (KOL96_14500).
(8) LL-2,6-Diaminoheptanedioate <=> meso-2,6-Diaminoheptanedioate (R02735, EC 5.1.1.7). Catalysed by diaminopimelate epimerase: dapF (KOL96_08160).
(9) meso-2,6-Diaminoheptanedioate => L-Lysine. meso-2,6-Diaminoheptanedioate <=> L-Lysine + CO2 (R00451, EC 4.1.1.20). Catalysed by diaminopimelate decarboxylase: lysA (KOL96_21740).

Further reactions:
* 2-Oxoadipate <=> L-2-Aminoadipate. L-2-Aminoadipate + 2-Oxoglutarate <=> 2-Oxoadipate + L-Glutamate (R01939, EC 2.6.1.39). Catalysed by 2-aminoadipate transaminase: KOL96_12275.
* meso-2,6-Diaminoheptanedioate => UDP-N-acetylmuramoyl-L-alanyl-gamma-D-glutamyl-meso-2,6-diaminopimelate. ATP + UDP-N-acetylmuramoyl-L-alanyl-D-glutamate + meso-2,6-Diaminoheptanedioate <=> ADP + Orthophosphate + UDP-N-acetylmuramoyl-L-alanyl-gamma-D-glutamyl-meso-2,6-diaminopimelate (R02788, EC 6.3.2.13). Catalysed by UDP-N-acetylmuramoyl-L-alanyl-D-glutamate--2,6-diaminopimelate ligase: KOL96_21065.
* UDP-N-acetylmuramoyl-L-alanyl-gamma-D-glutamyl-meso-2,6-diaminopimelate => UDP-N-acetylmuramoyl-L-alanyl-D-glutamyl-6-carboxy-L-lysyl-D-alanyl-D-alanine. ATP + UDP-N-acetylmuramoyl-L-alanyl-gamma-D-glutamyl-meso-2,6-diaminopimelate + D-Alanyl-D-alanine <=> ADP + Orthophosphate + UDP-N-acetylmuramoyl-L-alanyl-D-glutamyl-6-carboxy-L-lysyl-D-alanyl-D-alanine (R04617, EC 6.3.2.10). Catalysed by UDP-N-acetylmuramoyl-tripeptide--D-alanyl-D-alanine ligase: KOL96_21060.
* L-Homoserine <=> L-Aspartate 4-semialdehyde. L-Homoserine + NAD+ <=> L-Aspartate 4-semialdehyde + NADH + H+ (R01773, EC 1.1.1.3). Catalysed by homoserine dehydrogenase: KOL96_14180.
* L-Homoserine <=> L-Aspartate 4-semialdehyde. L-Homoserine + NADP+ <=> L-Aspartate 4-semialdehyde + NADPH + H+ (R01775, EC 1.1.1.3). Catalysed by homoserine dehydrogenase: KOL96_14180.

Modules complete in this genome:
* Lysine biosynthesis, succinyl-DAP pathway, aspartate => lysine (M00016)
